# Purine metabolism - Polistes canadensis
KEGG pathway pcf00230
Organism: Polistes canadensis (Eukaryotes > Animals > Insects > Hymenoptera)
Projected from a reference pathway through KEGG orthologs, so not all of it need apply to this organism.
Class: Metabolism > Nucleotide metabolism

De novo purine biosynthesis, PRPP + glutamine => IMP (module M00048, complete in this genome):
Step 1: 5-Phospho-alpha-D-ribose 1-diphosphate + L-Glutamine => 5-Phosphoribosylamine. 5-Phosphoribosylamine + Diphosphate + L-Glutamate <=> L-Glutamine + 5-Phospho-alpha-D-ribose 1-diphosphate + H2O (R01072, EC 2.4.2.14). Catalysed by amidophosphoribosyltransferase: 106787575.
Step 2: 5-Phosphoribosylamine => 5'-Phosphoribosylglycinamide. ATP + 5-Phosphoribosylamine + Glycine <=> ADP + Orthophosphate + 5'-Phosphoribosylglycinamide (R04144, EC 6.3.4.13). Catalysed by phosphoribosylamine--glycine ligase / phosphoribosylglycinamide formyltransferase / phosphoribosylformylglycinamidine cyclo-ligase: Gart (106793389).
Step 3: 5'-Phosphoribosylglycinamide => 5'-Phosphoribosyl-N-formylglycinamide. 10-Formyltetrahydrofolate + 5'-Phosphoribosylglycinamide <=> Tetrahydrofolate + 5'-Phosphoribosyl-N-formylglycinamide (R04325, EC 2.1.2.2). Catalysed by phosphoribosylamine--glycine ligase / phosphoribosylglycinamide formyltransferase / phosphoribosylformylglycinamidine cyclo-ligase: Gart.
Step 4: 5'-Phosphoribosyl-N-formylglycinamide => 2-(Formamido)-N1-(5'-phosphoribosyl)acetamidine. ATP + 5'-Phosphoribosyl-N-formylglycinamide + L-Glutamine + H2O <=> ADP + Orthophosphate + 2-(Formamido)-N1-(5'-phosphoribosyl)acetamidine + L-Glutamate (R04463, EC 6.3.5.3). Catalysed by phosphoribosylformylglycinamidine synthase: Pfas (106786515).
Step 5: 2-(Formamido)-N1-(5'-phosphoribosyl)acetamidine => Aminoimidazole ribotide. ATP + 2-(Formamido)-N1-(5'-phosphoribosyl)acetamidine <=> ADP + Orthophosphate + Aminoimidazole ribotide (R04208, EC 6.3.3.1). Catalysed by phosphoribosylamine--glycine ligase / phosphoribosylglycinamide formyltransferase / phosphoribosylformylglycinamidine cyclo-ligase: Gart.
Step 6: Aminoimidazole ribotide => 5-Carboxyamino-1-(5-phospho-D-ribosyl)imidazole. Reaction R07404. No gene is listed for this step.
Step 7: 5-Carboxyamino-1-(5-phospho-D-ribosyl)imidazole <=> 1-(5-Phospho-D-ribosyl)-5-amino-4-imidazolecarboxylate. Reaction R07405. No gene is listed for this step.
* Alternative to steps 6-7: Aminoimidazole ribotide <=> 1-(5-Phospho-D-ribosyl)-5-amino-4-imidazolecarboxylate. 1-(5-Phospho-D-ribosyl)-5-amino-4-imidazolecarboxylate <=> Aminoimidazole ribotide + CO2 (R04209, EC 4.1.1.21). Catalysed by phosphoribosylaminoimidazole carboxylase / phosphoribosylaminoimidazole-succinocarboxamide synthase: Paics (106787577).
Step 8: 1-(5-Phospho-D-ribosyl)-5-amino-4-imidazolecarboxylate <=> 1-(5'-Phosphoribosyl)-5-amino-4-(N-succinocarboxamide)-imidazole. ATP + 1-(5-Phospho-D-ribosyl)-5-amino-4-imidazolecarboxylate + L-Aspartate <=> ADP + Orthophosphate + 1-(5'-Phosphoribosyl)-5-amino-4-(N-succinocarboxamide)-imidazole (R04591, EC 6.3.2.6). Catalysed by phosphoribosylaminoimidazole carboxylase / phosphoribosylaminoimidazole-succinocarboxamide synthase: Paics.
Step 9: 1-(5'-Phosphoribosyl)-5-amino-4-(N-succinocarboxamide)-imidazole <=> 1-(5'-Phosphoribosyl)-5-amino-4-imidazolecarboxamide. 1-(5'-Phosphoribosyl)-5-amino-4-(N-succinocarboxamide)-imidazole <=> Fumarate + 1-(5'-Phosphoribosyl)-5-amino-4-imidazolecarboxamide (R04559, EC 4.3.2.2). Catalysed by adenylosuccinate lyase: Adsl (106785660).
Step 10: 1-(5'-Phosphoribosyl)-5-amino-4-imidazolecarboxamide => 1-(5'-Phosphoribosyl)-5-formamido-4-imidazolecarboxamide. 10-Formyltetrahydrofolate + 1-(5'-Phosphoribosyl)-5-amino-4-imidazolecarboxamide <=> Tetrahydrofolate + 1-(5'-Phosphoribosyl)-5-formamido-4-imidazolecarboxamide (R04560, EC 2.1.2.3). Catalysed by phosphoribosylaminoimidazolecarboxamide formyltransferase / IMP cyclohydrolase: 106783740.
Step 11: 1-(5'-Phosphoribosyl)-5-formamido-4-imidazolecarboxamide <=> IMP. IMP + H2O <=> 1-(5'-Phosphoribosyl)-5-formamido-4-imidazolecarboxamide (R01127, EC 3.5.4.10). Catalysed by phosphoribosylaminoimidazolecarboxamide formyltransferase / IMP cyclohydrolase: 106783740.

Adenine ribonucleotide degradation, AMP => Urate (module M00958, complete in this genome):
Step 1: AMP => IMP. AMP + H2O <=> IMP + Ammonia (R00181, EC 3.5.4.6). Catalysed by AMP deaminase: AMPdeam (106791338).
Step 2: IMP => Inosine. IMP + H2O <=> Inosine + Orthophosphate (R01126, EC 3.1.3.5). Catalysed by 5'-nucleotidase: Nt5b (106788798); 5'-nucleotidase: 106785266.
Step 3: From the substrate of step 1: AMP => Adenosine. AMP + H2O <=> Adenosine + Orthophosphate (R00183, EC 3.1.3.5). Catalysed by 5'-nucleotidase: Nt5b; 5'-nucleotidase: 106785266.
Step 4: Adenosine => Inosine. Adenosine + H2O <=> Inosine + Ammonia (R01560, EC 3.5.4.4). Catalysed by adenosine deaminase CECR1: 106788157.
Step 5: Inosine <=> Hypoxanthine. Inosine + Orthophosphate <=> Hypoxanthine + alpha-D-Ribose 1-phosphate (R01863, EC 2.4.2.1). Catalysed by purine-nucleoside phosphorylase: 106792396.
Step 6: Hypoxanthine => Xanthine. Hypoxanthine + NAD+ + H2O <=> Xanthine + NADH + H+ (R01768, EC 1.17.1.4). Catalysed by xanthine dehydrogenase/oxidase: 106785781, 106786804, ry (106790306). Alternatively: Hypoxanthine + Oxygen + H2O <=> Xanthine + Hydrogen peroxide (R01769, EC 1.17.3.2). Catalysed by xanthine dehydrogenase/oxidase: 106785781, 106786804, ry.
Step 7: Xanthine => Urate. Xanthine + NAD+ + H2O <=> Urate + NADH + H+ (R02103, EC 1.17.1.4). Catalysed by xanthine dehydrogenase/oxidase: 106785781, 106786804, ry. Alternatively: Xanthine + H2O + Oxygen <=> Urate + Hydrogen peroxide (R02107, EC 1.17.3.2). Catalysed by xanthine dehydrogenase/oxidase: 106785781, 106786804, ry.

Adenine ribonucleotide biosynthesis, IMP => ADP,ATP (module M00049, complete in this genome):
Step 1: IMP => N6-(1,2-Dicarboxyethyl)-AMP. GTP + IMP + L-Aspartate <=> GDP + Orthophosphate + N6-(1,2-Dicarboxyethyl)-AMP (R01135, EC 6.3.4.4). Catalysed by adenylosuccinate synthase: Adss (106786578).
Step 2: N6-(1,2-Dicarboxyethyl)-AMP => AMP. N6-(1,2-Dicarboxyethyl)-AMP <=> Fumarate + AMP (R01083, EC 4.3.2.2). Catalysed by adenylosuccinate lyase: Adsl.
Step 3: AMP <=> ADP. ATP + AMP <=> 2 ADP (R00127, EC 2.7.4.3). Catalysed by adenylate kinase: Ak2 (106786835), 106787708; adenylate kinase: Ak6 (106789048); adenylate/nucleoside-diphosphate kinase: 106788093. Alternatively: Nucleoside triphosphate + AMP <=> NDP + ADP (R00333, EC 2.7.4.10). Catalysed by nucleoside-triphosphate--adenylate kinase: Ak3 (106789377).
Step 4: ADP <=> ATP. ATP + NDP <=> ADP + Nucleoside triphosphate (R00331, EC 2.7.4.6). Catalysed by nucleoside-diphosphate kinase: nmdyn-D6 (106783809), awd (106792177), nmdyn-D7 (106793828); adenylate/nucleoside-diphosphate kinase: 106788093.

Guanine ribonucleotide biosynthesis, IMP => GDP,GTP (module M00050, complete in this genome):
Step 1: IMP => Xanthosine 5'-phosphate. IMP + NAD+ + H2O <=> Xanthosine 5'-phosphate + NADH + H+ (R01130, EC 1.1.1.205). Catalysed by IMP dehydrogenase: ras (106791887).
Step 2: Xanthosine 5'-phosphate => GMP. ATP + Xanthosine 5'-phosphate + Ammonia <=> AMP + Diphosphate + GMP (R01230, EC 6.3.5.2). Catalysed by GMP synthase (glutamine-hydrolysing): bur (106784048). Alternatively: ATP + Xanthosine 5'-phosphate + L-Glutamine + H2O <=> AMP + Diphosphate + GMP + L-Glutamate (R01231, EC 6.3.5.2). Catalysed by GMP synthase (glutamine-hydrolysing): bur.
Step 3: GMP <=> GDP. ATP + GMP <=> ADP + GDP (R00332, EC 2.7.4.8). Catalysed by guanylate kinase: 106793906.
Step 4: GDP <=> GTP. ATP + GDP <=> ADP + GTP (R00330, EC 2.7.4.6). Catalysed by nucleoside-diphosphate kinase: nmdyn-D6, awd, nmdyn-D7; adenylate/nucleoside-diphosphate kinase: 106788093.

Guanine ribonucleotide degradation, GMP => Urate (module M00959, complete in this genome):
Step 1: GMP => Guanosine. GMP + H2O <=> Guanosine + Orthophosphate (R01227, EC 3.1.3.5). Catalysed by 5'-nucleotidase: Nt5b; 5'-nucleotidase: 106785266.
Step 2: Guanosine <=> Guanine. Guanosine + Orthophosphate <=> Guanine + alpha-D-Ribose 1-phosphate (R02147, EC 2.4.2.1). Catalysed by purine-nucleoside phosphorylase: 106792396.
Step 3: Guanine => Xanthine. Guanine + H2O <=> Xanthine + Ammonia (R01676, EC 3.5.4.3). Catalysed by guanine deaminase: DhpD (106785337).
Step 4: Xanthine => Urate. Reaction R02103 (106785781, 106786804, ry), as in step 7 of module M00958. Alternatively: Reaction R02107 (106785781, 106786804, ry), as in step 7 of module M00958.

Deoxyribonucleotide biosynthesis, ADP/GDP/CDP/UDP => dATP/dGTP/dCTP/dUTP (module M00053, complete in this genome):
Step 1: ADP => dADP. dADP + Thioredoxin disulfide + H2O <=> Thioredoxin + ADP (R02017, EC 1.17.4.1). Catalysed by ribonucleoside-diphosphate reductase subunit M1: RnrL (106787688), 106788628; ribonucleoside-diphosphate reductase subunit M2: RnrS (106792164).
Step 2: dADP <=> dATP. ATP + dADP <=> ADP + dATP (R01137, EC 2.7.4.6). Catalysed by nucleoside-diphosphate kinase: nmdyn-D6, awd, nmdyn-D7; adenylate/nucleoside-diphosphate kinase: 106788093.
Step 3: New starting compound: GDP => dGDP. dGDP + Thioredoxin disulfide + H2O <=> GDP + Thioredoxin (R02019, EC 1.17.4.1). Catalysed by ribonucleoside-diphosphate reductase subunit M1: RnrL, 106788628; ribonucleoside-diphosphate reductase subunit M2: RnrS.
Step 4: dGDP <=> dGTP. ATP + dGDP <=> ADP + dGTP (R01857, EC 2.7.4.6). Catalysed by nucleoside-diphosphate kinase: nmdyn-D6, awd, nmdyn-D7; adenylate/nucleoside-diphosphate kinase: 106788093.
Step 5: New starting compound: CDP => dCDP. dCDP + Thioredoxin disulfide + H2O <=> Thioredoxin + CDP (R02024, EC 1.17.4.1). Catalysed by ribonucleoside-diphosphate reductase subunit M1: RnrL, 106788628; ribonucleoside-diphosphate reductase subunit M2: RnrS.
Step 6: dCDP => dCTP. ATP + dCDP <=> ADP + dCTP (R02326, EC 2.7.4.6). Catalysed by nucleoside-diphosphate kinase: nmdyn-D6, awd, nmdyn-D7; adenylate/nucleoside-diphosphate kinase: 106788093.
Step 7: New starting compound: UDP => dUDP. dUDP + Thioredoxin disulfide + H2O <=> Thioredoxin + UDP (R02018, EC 1.17.4.1). Catalysed by ribonucleoside-diphosphate reductase subunit M1: RnrL, 106788628; ribonucleoside-diphosphate reductase subunit M2: RnrS.
Step 8: dUDP => dUTP. ATP + dUDP <=> ADP + dUTP (R02331, EC 2.7.4.6). Catalysed by nucleoside-diphosphate kinase: nmdyn-D6, awd, nmdyn-D7; adenylate/nucleoside-diphosphate kinase: 106788093.

Further reactions:
* D-Ribose 5-phosphate => 5-Phospho-alpha-D-ribose 1-diphosphate. ATP + D-Ribose 5-phosphate <=> AMP + 5-Phospho-alpha-D-ribose 1-diphosphate (R01049, EC 2.7.6.1). Catalysed by ribose-phosphate pyrophosphokinase: Prps (106789030).
* 1-(5'-Phosphoribosyl)-5-amino-4-imidazolecarboxamide <=> 5-Amino-4-imidazolecarboxyamide. 1-(5'-Phosphoribosyl)-5-amino-4-imidazolecarboxamide + Diphosphate <=> 5-Amino-4-imidazolecarboxyamide + 5-Phospho-alpha-D-ribose 1-diphosphate (R04378, EC 2.4.2.7). Catalysed by adenine phosphoribosyltransferase: Aprt (106788375).
* Adenine <=> Deoxyadenosine. Deoxyadenosine + Orthophosphate <=> Adenine + 2-Deoxy-D-ribose 1-phosphate (R02557, EC 2.4.2.1). Catalysed by purine-nucleoside phosphorylase: 106792396.
* Deoxyadenosine => dAMP. ATP + Deoxyadenosine <=> ADP + dAMP (R02089, EC 2.7.1.145). Catalysed by deoxynucleoside kinase: dnk (106784413).
* dAMP <=> dADP. ATP + dAMP <=> ADP + dADP (R01547, EC 2.7.4.3). Catalysed by adenylate kinase: Ak2, 106787708; adenylate kinase: Ak6; adenylate/nucleoside-diphosphate kinase: 106788093.
* dAMP <=> Deoxyadenosine. dAMP + H2O <=> Deoxyadenosine + Orthophosphate (R02088, EC 3.1.3.5, 3.1.3.89). Catalysed by 5'-nucleotidase: Nt5b; 5'-deoxynucleotidase: 106791274; 5'-nucleotidase: 106785266.
* Deoxyadenosine => Deoxyinosine. Deoxyadenosine + H2O <=> Deoxyinosine + Ammonia (R02556, EC 3.5.4.4). Catalysed by adenosine deaminase CECR1: 106788157.
* Deoxyinosine <=> Hypoxanthine. Deoxyinosine + Orthophosphate <=> Hypoxanthine + 2-Deoxy-D-ribose 1-phosphate (R02748, EC 2.4.2.1). Catalysed by purine-nucleoside phosphorylase: 106792396.
* Adenine => 8-Hydroxyadenine. Adenine + NAD+ + H2O <=> 8-Hydroxyadenine + NADH + H+ (R12987, EC 1.17.1.4). Catalysed by xanthine dehydrogenase/oxidase: 106785781, 106786804, ry.
* 8-Hydroxyadenine => 2,8-Dihydroxyadenine. 8-Hydroxyadenine + NAD+ + H2O <=> 2,8-Dihydroxyadenine + NADH + H+ (R12988, EC 1.17.1.4). Catalysed by xanthine dehydrogenase/oxidase: 106785781, 106786804, ry.
* 8-Hydroxyadenine => 2,8-Dihydroxyadenine. 8-Hydroxyadenine + H2O + Oxygen <=> 2,8-Dihydroxyadenine + Hydrogen peroxide (R12990, EC 1.17.3.2). Catalysed by xanthine dehydrogenase/oxidase: 106785781, 106786804, ry.
* Adenine => 8-Hydroxyadenine. Adenine + H2O + Oxygen <=> 8-Hydroxyadenine + Hydrogen peroxide (R12989, EC 1.17.3.2). Catalysed by xanthine dehydrogenase/oxidase: 106785781, 106786804, ry.
* AMP <=> Adenine. AMP + Diphosphate <=> Adenine + 5-Phospho-alpha-D-ribose 1-diphosphate (R00190, EC 2.4.2.7). Catalysed by adenine phosphoribosyltransferase: Aprt.
* Adenosine <=> AMP. ATP + Adenosine <=> ADP + AMP (R00185, EC 2.7.1.20). Catalysed by adenosine kinase: Adk2 (106786121).
* Adenosine <=> Adenine. Adenosine + Orthophosphate <=> Adenine + alpha-D-Ribose 1-phosphate (R01561, EC 2.4.2.1). Catalysed by purine-nucleoside phosphorylase: 106792396.
* Xanthosine 5'-phosphate => Xanthosine. Xanthosine 5'-phosphate + H2O <=> Xanthosine + Orthophosphate (R02719, EC 3.1.3.5). Catalysed by 5'-nucleotidase: Nt5b; 5'-nucleotidase: 106785266.
* Xanthosine <=> Xanthine. Xanthosine + Orthophosphate <=> Xanthine + alpha-D-Ribose 1-phosphate (R02297, EC 2.4.2.1). Catalysed by purine-nucleoside phosphorylase: 106792396.
* P1,P4-Bis(5'-adenosyl)tetraphosphate => ATP. P1,P4-Bis(5'-adenosyl)tetraphosphate + H2O <=> ATP + AMP (R00184, EC 3.6.1.17). Catalysed by bis(5'-nucleosidyl)-tetraphosphatase: Apf (106786781).
* ATP => ADP. ATP + H2O <=> ADP + Orthophosphate (R00086, EC 3.6.1.15). Catalysed by nucleoside-triphosphatase: 106788761.
* ATP => 3',5'-Cyclic AMP. ATP <=> 3',5'-Cyclic AMP + Diphosphate (R00089, EC 4.6.1.1). Catalysed by adenylate cyclase: ACXD (106786620); adenylate cyclase 2: Adcy2 (106792130); adenylate cyclase 3: Ac3 (106784577); adenylate cyclase 5: 106791020; adenylate cyclase 8: Adcy8 (106787929); adenylate cyclase 9: Ac13E (106790513); adenylate cyclase 10: 106789574.
* 3',5'-Cyclic AMP => AMP. 3',5'-Cyclic AMP + H2O <=> AMP (R00191, EC 3.1.4.17, 3.1.4.53). Catalysed by cAMP-specific phosphodiesterase 4: dnc (106785808); dual 3',5'-cyclic-AMP and -GMP phosphodiesterase 11: 106786211; calcium/calmodulin-dependent 3',5'-cyclic nucleotide phosphodiesterase: 106788676; cGMP-dependent 3',5'-cyclic phosphodiesterase: 106791152; high affinity cAMP-specific and IBMX-insensitive 3',5'-cyclic phosphodiesterase 8: Pde8 (106787152).
* GMP => IMP. IMP + Ammonia + NADP+ <=> GMP + NADPH + H+ (R01134, EC 1.7.1.7). Catalysed by GMP reductase: 106784453.
* GDP => GMP. GDP + H2O <=> GMP + Orthophosphate (R00328, EC 3.6.1.6). Catalysed by ectonucleoside triphosphate diphosphohydrolase 5/6: 106783710; soluble calcium-activated nucleotidase 1: 106788039.
* dGTP => dGMP. dGTP + H2O <=> dGMP + Diphosphate (R01855, EC 3.6.1.-). Catalysed by XTP/dITP diphosphohydrolase: 106788366.
* dGMP <=> Deoxyguanosine. dGMP + H2O <=> Deoxyguanosine + Orthophosphate (R01968, EC 3.1.3.5, 3.1.3.89). Catalysed by 5'-nucleotidase: Nt5b; 5'-deoxynucleotidase: 106791274; 5'-nucleotidase: 106785266.
* Deoxyguanosine <=> dGMP. ATP + Deoxyguanosine <=> ADP + dGMP (R01967, EC 2.7.1.145). Catalysed by deoxynucleoside kinase: dnk.
* dGMP <=> dGDP. ATP + dGMP <=> ADP + dGDP (R02090, EC 2.7.4.8). Catalysed by guanylate kinase: 106793906.
* N6-Succino-2-amino-2'-deoxyadenylate => dZMP. N6-Succino-2-amino-2'-deoxyadenylate <=> dZMP + Fumarate (R12851, EC 4.3.2.2). Catalysed by adenylosuccinate lyase: Adsl.
* dZMP => dZDP. dZMP + ATP <=> dZDP + ADP (R12852, EC 2.7.4.8). Catalysed by guanylate kinase: 106793906.
* dZDP => dZTP. dZDP + ATP <=> dZTP + ADP (R12853, EC 2.7.4.6). Catalysed by nucleoside-diphosphate kinase: nmdyn-D6, awd, nmdyn-D7.
* Deoxyguanosine <=> Guanine. Deoxyguanosine + Orthophosphate <=> Guanine + 2-Deoxy-D-ribose 1-phosphate (R01969, EC 2.4.2.1). Catalysed by purine-nucleoside phosphorylase: 106792396.
* Guanosine 3'-diphosphate 5'-triphosphate <=> Guanosine 3',5'-bis(diphosphate). Guanosine 3'-diphosphate 5'-triphosphate + H2O <=> Guanosine 3',5'-bis(diphosphate) + Orthophosphate (R03409, EC 3.6.1.11). Catalysed by exopolyphosphatase: pn (106785115).
* Guanosine 3',5'-bis(diphosphate) <=> GDP. Guanosine 3',5'-bis(diphosphate) + H2O <=> GDP + Diphosphate (R00336, EC 3.1.7.2). Catalysed by guanosine-3',5'-bis(diphosphate) 3'-pyrophosphohydrolase: Mesh1 (106783719).
* GTP => 3',5'-Cyclic GMP. GTP <=> 3',5'-Cyclic GMP + Diphosphate (R00434, EC 4.6.1.1, 4.6.1.2). Catalysed by adenylate cyclase: ACXD; guanylate cyclase, other: 106784209; adenylate cyclase 2: Adcy2; adenylate cyclase 3: Ac3; adenylate cyclase 5: 106791020; adenylate cyclase 8: Adcy8; adenylate cyclase 9: Ac13E; adenylate cyclase 10: 106789574; guanylate cyclase soluble subunit alpha: Gycalpha99B (106785349); guanylate cyclase soluble subunit beta: Gycbeta100B (106785246); guanylate cyclase 2F: 106793720; atrial natriuretic peptide receptor 1: 106784163.
* 3',5'-Cyclic GMP => GMP. 3',5'-Cyclic GMP + H2O <=> GMP (R01234, EC 3.1.4.17, 3.1.4.35). Catalysed by dual 3',5'-cyclic-AMP and -GMP phosphodiesterase 11: 106786211; calcium/calmodulin-dependent 3',5'-cyclic nucleotide phosphodiesterase: 106788676; retinal rod rhodopsin-sensitive cGMP 3',5'-cyclic phosphodiesterase subunit delta: PrBP (106786718); high affinity cGMP-specific 3',5'-cyclic phosphodiesterase 9: Pde9 (106784624); cGMP-specific 3',5'-cyclic phosphodiesterase, invertebrate: Pde6 (106788168); cGMP-dependent 3',5'-cyclic phosphodiesterase: 106791152.
* GTP => P1,P4-Bis(5'-guanosyl) tetraphosphate. P1,P4-Bis(5'-guanosyl) tetraphosphate + H2O <=> GTP + GMP (R01232, EC 3.6.1.17). Catalysed by bis(5'-nucleosidyl)-tetraphosphatase: Apf.
* IDP <=> ITP. ATP + IDP <=> ADP + ITP (R00722, EC 2.7.4.6). Catalysed by nucleoside-diphosphate kinase: nmdyn-D6, awd, nmdyn-D7; adenylate/nucleoside-diphosphate kinase: 106788093.
* ITP => IMP. ITP + H2O <=> IMP + Diphosphate (R00720, EC 3.6.1.66). Catalysed by XTP/dITP diphosphohydrolase: 106788366.
* IDP => IMP. IDP + H2O <=> IMP + Orthophosphate (R00961, EC 3.6.1.6). Catalysed by ectonucleoside triphosphate diphosphohydrolase 5/6: 106783710; soluble calcium-activated nucleotidase 1: 106788039.
* ADP-ribose => D-Ribose 5-phosphate. ADP-ribose + H2O <=> AMP + D-Ribose 5-phosphate (R01054, EC 3.6.1.13). Catalysed by ADP-ribose diphosphatase: 106786769.
* alpha-D-Ribose 1-phosphate <=> D-Ribose 5-phosphate (R01057, EC 5.4.2.2, 5.4.2.7). Catalysed by phosphoglucomutase: Pgm1 (106790198); phosphoglucomutase / phosphopentomutase: Pgm2a (106788970).
* P1,P4-Bis(5'-xanthosyl) tetraphosphate => XTP. P1,P4-Bis(5'-xanthosyl) tetraphosphate + H2O <=> XTP + Xanthosine 5'-phosphate (R02805, EC 3.6.1.17). Catalysed by bis(5'-nucleosidyl)-tetraphosphatase: Apf.
* XTP => Xanthosine 5'-phosphate. XTP + H2O <=> Xanthosine 5'-phosphate + Diphosphate (R02720, EC 3.6.1.66). Catalysed by XTP/dITP diphosphohydrolase: 106788366.
* dIDP <=> dITP. ATP + dIDP <=> ADP + dITP (R03530, EC 2.7.4.6). Catalysed by nucleoside-diphosphate kinase: nmdyn-D6, awd, nmdyn-D7; adenylate/nucleoside-diphosphate kinase: 106788093.
* dITP => 2'-Deoxyinosine 5'-phosphate. dITP + H2O <=> 2'-Deoxyinosine 5'-phosphate + Diphosphate (R03531, EC 3.6.1.66). Catalysed by XTP/dITP diphosphohydrolase: 106788366.
* Sulfate => Adenylyl sulfate. ATP + Sulfate <=> Diphosphate + Adenylyl sulfate (R00529, EC 2.7.7.4). Catalysed by 3'-phosphoadenosine 5'-phosphosulfate synthase: 106785279.
* Adenylyl sulfate => 3'-Phosphoadenylyl sulfate. ATP + Adenylyl sulfate <=> ADP + 3'-Phosphoadenylyl sulfate (R00509, EC 2.7.1.25). Catalysed by 3'-phosphoadenosine 5'-phosphosulfate synthase: 106785279.

Modules complete in this genome:
* De novo purine biosynthesis, PRPP + glutamine => IMP (M00048)
* Adenine ribonucleotide biosynthesis, IMP => ADP,ATP (M00049)
* Guanine ribonucleotide biosynthesis, IMP => GDP,GTP (M00050)
* Deoxyribonucleotide biosynthesis, ADP/GDP/CDP/UDP => dATP/dGTP/dCTP/dUTP (M00053)
* PRPP biosynthesis, ribose-5P => PRPP (M00005)
* Guanine ribonucleotide degradation, GMP => Urate (M00959)
* Adenine ribonucleotide degradation, AMP => Urate (M00958)
